Pathway: Natural killer cell mediated cytotoxicity - Panthera pardus (leopard)
KEGG pathway ppad04650
Organism: Panthera pardus (leopard) (Eukaryotes > Animals > Mammals > Carnivora)
Derived from the reference map by orthology, which does not show that the pathway is active here.
Class: Organismal Systems > Immune system

Interactions and regulation (reference wiring, genes placed by orthology):
The complex of KLRD1 + 109259052 [KLRC1] group (109259052 [KLRC1], 109259054 [KLRC1], 109259056 [KLRC1], 109259058 [KLRC1], 109259060 [KLRC1], 109259095 [KLRC1]) activates PTPN6 and PTPN11/109273906 [PTPN11].
PTPN11/109273906 [PTPN11] inhibits VAV2/VAV1/VAV3, LCP2 and LAT/LAT2 by dephosphorylation.
LCP2 activates GRB2.
GRB2 activates SOS1/SOS2.
SOS1/SOS2 activates HRAS/KRAS/NRAS.
HRAS/KRAS/NRAS activates BRAF/RAF1/ARAF.
BRAF/RAF1/ARAF activates MAP2K1/MAP2K2 by phosphorylation.
MAP2K1/MAP2K2 activates MAPK1/MAPK3 by phosphorylation.
MAPK1/MAPK3 acts indirectly on TNF, CSF2 and IFNG.
IFNG activates IFNGR1/IFNGR2 and IFNAR1 group (IFNAR1, IFNAR2, IFNGR1, IFNGR2).
IFNGR1/IFNGR2 acts indirectly on FAS.
IFNAR1 group acts indirectly on TNFSF10.
TNFSF10 activates 109246925 [TNFRSF10A_B].
VAV2/VAV1/VAV3 activates RAC1/RAC2/RAC3.
RAC1/RAC2/RAC3 activates PAK1.
PAK1 activates MAP2K1/MAP2K2 by phosphorylation.
LAT/LAT2 activates GRB2.
PTPN6 inhibits VAV2/VAV1/VAV3, LCP2 and LAT/LAT2 by dephosphorylation.
ICAM1/ICAM2 activates the complex of ITGAL + ITGB2.
ICAM1/ICAM2 activates the complex of ITGB2 + ITGAL.
The complex of ITGB2 + ITGAL activates PTK2B and VAV2/VAV1/VAV3.
PTK2B activates RAC1/RAC2/RAC3.
LCK activates TYROBP by phosphorylation.
TYROBP activates 109273394 [ZAP70] and SYK.
TYROBP binds KLRD1 and NCR2.
SYK activates PIK3CB group (PIK3CB, PIK3CD, PIK3CA, PIK3R2, PIK3R3, PIK3R1) and SHC1 group (SHC1, SHC2, SHC3, SHC4).
SYK activates LCP2, LAT/LAT2 and LAT by phosphorylation.
SHC1 group activates GRB2.
PIK3CB group activates RAC1/RAC2/RAC3.
LAT activates GRB2 and PLCG1/PLCG2.
109273394 [ZAP70] activates PIK3CB group and SHC1 group.
109273394 [ZAP70] activates LCP2, LAT/LAT2 and LAT by phosphorylation.
SH3BP2 binds VAV2/VAV1/VAV3 and PLCG1/PLCG2.
PLCG1/PLCG2 activates VAV2/VAV1/VAV3.
FYN activates TYROBP, FCER1G and CD247 by phosphorylation.
CD247 activates 109273394 [ZAP70] and SYK.
CD247 binds 109259911 [NCR1], FCGR3A and NCR3.
FCER1G activates 109273394 [ZAP70] and SYK.
FCER1G binds 109259911 [NCR1], FCGR3A and NCR3.
RAET1E activates KLRK1.
ULBP1 activates KLRK1.
CD48 activates CD244.
CD244 activates SH2D1B, SH2D1A and LAT.
SH2D1A activates FYN.
FYN activates CD244 by phosphorylation.
HCST activates PLCG1/PLCG2, PIK3CB group and GRB2.
HCST binds KLRK1.
PPP3CA group (PPP3CA, PPP3CC, PPP3R1, PPP3R2) activates NFATC2/NFATC1 by dephosphorylation.
NFATC2/NFATC1 acts indirectly on TNF and CSF2.
IFNG group (IFNG, IFNB1, 109247112 [IFNA], 109247120 [IFNA], 109247123 [IFNA], 109261306 [IFNA], 109261307 [IFNA]) activates IFNAR1 group.
FASLG activates FAS.
109254955 [GZMB]/109254957 [GZMB] activates CASP3 and BID.

Genes:
PIK3CB (109259912): phosphatidylinositol 4,5-bisphosphate 3-kinase catalytic subunit beta isoform [K00922; EC 2.7.1.153]
PIK3CD (109274075): phosphatidylinositol 4,5-bisphosphate 3-kinase catalytic subunit delta isoform isoform X1 [K00922; EC 2.7.1.153]
PIK3CA (109275159): phosphatidylinositol 4,5-bisphosphate 3-kinase catalytic subunit alpha isoform [K00922; EC 2.7.1.153]
PLCG1 (109272437): 1-phosphatidylinositol 4,5-bisphosphate phosphodiesterase gamma-1 isoform X1 [K01116; EC 3.1.4.11]
109254955: granzyme B [K01353; EC 3.4.21.79]
109254957: granzyme B [K01353; EC 3.4.21.79]
CASP3 (109251018): caspase-3 isoform X1 [K02187; EC 3.4.22.56]
PIK3R2 (109247606): phosphatidylinositol 3-kinase regulatory subunit beta [K02649]
PIK3R3 (109266953): phosphatidylinositol 3-kinase regulatory subunit gamma [K02649]
PIK3R1 (109275060): phosphatidylinositol 3-kinase regulatory subunit alpha isoform X1 [K02649]
PRKCA (109277056): protein kinase C alpha type isoform X1 [K02677; EC 2.7.11.13]
HRAS (109259759): GTPase HRas [K02833]
SOS1 (109265500): son of sevenless homolog 1 isoform X1 [K03099]
SOS2 (109268505): son of sevenless homolog 2 isoform X1 [K03099]
TNF (109260532): tumor necrosis factor [K03156]
PPP3CA (109247332): serine/threonine-protein phosphatase 2B catalytic subunit alpha isoform isoform X1 [K04348; EC 3.1.3.16]
PPP3CC (109277349): serine/threonine-protein phosphatase 2B catalytic subunit gamma isoform isoform X1 [K04348; EC 3.1.3.16]
GRB2 (109276940): growth factor receptor-bound protein 2 [K04364]
BRAF (109269114): serine/threonine-protein kinase B-raf isoform X1 [K04365; EC 2.7.11.1]
RAF1 (109257492): RAF proto-oncogene serine/threonine-protein kinase isoform X1 [K04366; EC 2.7.11.1]
MAP2K1 (109262816): dual specificity mitogen-activated protein kinase kinase 1 isoform X1 [K04368; EC 2.7.12.2]
MAP2K2 (109255967): dual specificity mitogen-activated protein kinase kinase 2 isoform X1 [K04369; EC 2.7.12.2]
MAPK1 (109259699): mitogen-activated protein kinase 1 [K04371; EC 2.7.11.24]
MAPK3 (109261343): mitogen-activated protein kinase 3 [K04371; EC 2.7.11.24]
FASLG (109252525): tumor necrosis factor ligand superfamily member 6 [K04389]
FAS (109255367): tumor necrosis factor receptor superfamily member 6 [K04390]
RAC1 (109251192): ras-related C3 botulinum toxin substrate 1 isoform X1 [K04392]
PAK1 (109267249): serine/threonine-protein kinase PAK 1 [K04409; EC 2.7.11.1]
NFATC1 (109251747): nuclear factor of activated T-cells, cytoplasmic 1 isoform X1 [K04446]
IFNG (109270472): interferon gamma [K04687]
TNFSF10 (109275136): tumor necrosis factor ligand superfamily member 10 [K04721]
109246925: tumor necrosis factor receptor superfamily member 10A/B [K04722]
BID (109276279): BH3-interacting domain death agonist [K04726]
IFNAR1 (109249714): interferon alpha/beta receptor 1 [K05130]
IFNAR2 (109249711): interferon alpha/beta receptor 2 isoform X1 [K05131]
IFNGR1 (109249871): interferon gamma receptor 1 [K05132]
IFNGR2 (109249716): interferon gamma receptor 2 [K05133]
109247112: interferon alpha [K05414]
109247120: interferon alpha [K05414]
109247123: interferon alpha [K05414]
109261306: interferon alpha [K05414]
109261307: interferon alpha [K05414]
IFNB1 (109247124): interferon beta [K05415]
CSF2 (109250814): granulocyte-macrophage colony-stimulating factor [K05427]
PTPN6 (109276095): tyrosine-protein phosphatase non-receptor type 6 [K05697; EC 3.1.3.48]
FYN (109263555): tyrosine-protein kinase Fyn isoform X1 [K05703; EC 2.7.10.2]
ITGAL (109259024): integrin alpha-L isoform X1 [K05718]
VAV2 (109258267): guanine nucleotide exchange factor VAV2 isoform X1 [K05730]
VAV1 (109261030): proto-oncogene vav isoform X1 [K05730]
VAV3 (109271959): guanine nucleotide exchange factor VAV3 isoform X1 [K05730]
SYK (109275517): tyrosine-protein kinase SYK isoform X1 [K05855; EC 2.7.10.2]
LCK (109255318): tyrosine-protein kinase Lck isoform X1 [K05856; EC 2.7.10.2]
PLCG2 (109245637): 1-phosphatidylinositol 4,5-bisphosphate phosphodiesterase gamma-2 [K05859; EC 3.1.4.11]
PTK2B (109262338): protein-tyrosine kinase 2-beta isoform X1 [K05871; EC 2.7.10.2]
PPP3R1 (109262013): calcineurin subunit B type 1 isoform X1 [K06268]
PPP3R2 (109270050): calcineurin subunit B type 2 [K06268]
SHC1 (109256269): SHC-transforming protein 1 isoform X1 [K06279]
CD247 (109250268): T-cell surface glycoprotein CD3 zeta chain [K06453]
FCGR3A (109276673): low affinity immunoglobulin gamma Fc region receptor III-A isoform X1 [K06463]
ITGB2 (109258109): integrin beta-2 [K06464]
CD48 (109257309): CD48 antigen [K06479]
ICAM1 (109254118): intercellular adhesion molecule 1 isoform X1 [K06490]
KLRD1 (109259093): natural killer cells antigen CD94 [K06516]
ICAM2 (109277088): intercellular adhesion molecule 2 [K06523]
109259052: NKG2-A\/NKG2-B type II integral membrane protein-like [K06541]
109259054: NKG2-A\/NKG2-B type II integral membrane protein-like [K06541]
109259056: NKG2-A\/NKG2-B type II integral membrane protein-like [K06541]
109259058: NKG2-A\/NKG2-B type II integral membrane protein-like [K06541]
109259060: NKG2-A\/NKG2-B type II integral membrane protein-like [K06541]
109259095: NKG2-A\/NKG2-B type II integral membrane protein-like isoform X1 [K06541]
CD244 (109257272): natural killer cell receptor 2B4 [K06582]
KLRK1 (109259091): NKG2-D type II integral membrane protein-like isoform X1 [K06728]
109259911: natural cytotoxicity triggering receptor 1 [K06741]
NCR2 (109271597): natural cytotoxicity triggering receptor 2 [K06742]
NCR3 (109260567): natural cytotoxicity triggering receptor 3 [K06743]
109273906: tyrosine-protein phosphatase non-receptor type 11 [K07293; EC 3.1.3.48]
PTPN11 (109277629): tyrosine-protein phosphatase non-receptor type 11 [K07293; EC 3.1.3.48]
109273394: tyrosine-protein kinase ZAP-70 isoform X1 [K07360; EC 2.7.10.2]
LCP2 (109267478): lymphocyte cytosolic protein 2 isoform X1 [K07361]
LAT (109256509): linker for activation of T-cells family member 1 isoform X1 [K07362]
PRF1 (109264370): perforin-1 isoform X1 [K07818]
KRAS (109268745): GTPase KRas isoform X1 [K07827]
NRAS (109272105): GTPase NRas [K07828]
RAC2 (109265228): ras-related C3 botulinum toxin substrate 2 [K07860]
RAC3 (109277132): ras-related C3 botulinum toxin substrate 3 [K07861]
FCER1G (109257267): high affinity immunoglobulin epsilon receptor subunit gamma [K07983]
SH3BP2 (109269755): SH3-domain binding protein 2 [K07984]
ULBP1 (109256435): UL16 binding protein [K07986]
RAET1E (109252480): retinoic acid early transcript 1 [K07987]
HCST (109251502): hematopoietic cell signal transducer [K07988]
SH2D1B (109276659): SH2 domain-containing protein 1B [K07989]
SH2D1A (109260134): SH2 domain-containing protein 1A [K07990]
TYROBP (109251496): TYRO protein tyrosine kinase binding protein [K07992]
ARAF (109248156): serine/threonine-protein kinase A-Raf [K08845; EC 2.7.11.1]
NFATC2 (109272263): nuclear factor of activated T-cells, cytoplasmic 2 isoform X1 [K17332]
SHC2 (109257730): SHC-transforming protein 2 isoform X1 [K17447]
SHC3 (109275536): SHC-transforming protein 3 isoform X1 [K17448]
SHC4 (109263016): SHC-transforming protein 4 [K17449]
PRKCB (109255537): protein kinase C beta type isoform X1 [K19662; EC 2.7.11.13]
PRKCG (109259277): protein kinase C gamma type isoform X1 [K19663; EC 2.7.11.13]
LAT2 (109250613): linker for activation of T-cells family member 2 [K26356]
